Cysteine biosynthesis in Caldichromatium japonicum No.7

Genome GCF_011290485.1 (Gammaproteobacteria); 6 of 8 orthologous groups present.

- CysN, Sulfate adenylyltransferase large subunit (COG2895; EC 2.7.7.4): GWK36_RS07870 (WP_166270680.1, 870 aa)
- MET3, Sulfate adenylyltransferase small subunit (COG2046; EC 2.7.7.4): GWK36_RS04755 (WP_166270172.1, 397 aa)
- CysC, Adenylylsulfate kinase (COG0529; EC 2.7.1.25): GWK36_RS07870 (WP_166270680.1, 870 aa)
- CysH, Phosphoadenylyl sulfate (PAPS) reductase (COG0175; EC 1.8.4.8): GWK36_RS07870 (WP_166270680.1, 870 aa)
- CysE, Serine acetyltransferase (COG1045; EC 2.3.1.30): GWK36_RS08730 (WP_166270814.1, 264 aa)
- CysK, Cysteine synthase (COG0031; EC 2.5.1.47): GWK36_RS10150 (WP_166271035.1, 294 aa)
Not found in this genome: CysJ (COG0369), CysI (COG0155)
